Organism: Drosophila melanogaster

Reactions catalysed
Acetyl-CoA + Glycine => L-2-Amino-3-oxobutanoic acid + Coenzyme A

Enzyme or complex: 2-amino-3-ketobutyrate coenzyme A ligase, mitochondrial (FI03238p, Dmel\CG10361, UniProt Q9VTN9)